Organism: Sphingobium quisquiliarum P25. Proteins placed by automatic annotation (unreviewed entries).

Sub-pathway: alpha-ribazole from 5,6-dimethylbenzimidazole
Step 1 of 2: nicotinate-nucleotide--dimethylbenzimidazole phosphoribosyltransferase (EC 2.4.2.21). Genes: cobT (L288_10225, T0GSV7)
  5,6-dimethylbenzimidazole + nicotinate beta-D-ribonucleotide = alpha-ribazole 5'-phosphate + nicotinate + H(+) [RHEA:11196]

Pathway: alpha-ribazole biosynthesis (nucleoside biosynthesis) in Sphingobium quisquiliarum P25.
